Lipid metabolism > glycerolipid biosynthesis > phosphatidylglycerol > phosphatidylglycerophosphate synthase (PGPS)
Zea mays, MapMan bin assignment (PLAZA 5.0)

Identifier: 5.2.7.2
Parent bin: Lipid metabolism > glycerolipid biosynthesis > phosphatidylglycerol

Genes assigned to this bin (4):
- LOC100281305 (uncharacterized LOC100281305)
- LOC100284703 (CDP-diacylglycerol--glycerol-3-phosphate 3-phosphatidyltransferase)
- Zm00001eb266220
- Zm00001eb071220
